N(7)-methylguanine-tRNA biosynthesis in Aequorivita antarctica

Class: tRNA modification. Proteins placed by automatic annotation (unreviewed entries).

Member: tRNA (guanine(46)-N(7))-methyltransferase (EC 2.1.1.33). Genes: trmB (ESU54_05610, A0A5C6Z1X5)
  guanosine(46) in tRNA + S-adenosyl-L-methionine = N(7)-methylguanosine(46) in tRNA + S-adenosyl-L-homocysteine [RHEA:42708]
